Peptidoglycan recycling in Modicisalibacter ilicicola DSM 19980

Class: Cell wall biogenesis. Proteins placed by automatic annotation (unreviewed entries).

Member: anhydro-N-acetylmuramic acid kinase (EC 2.7.1.170). Genes: anmK (SAMN02745148_02345, A0A1M5ANE3)
  1,6-anhydro-N-acetyl-beta-muramate + ATP + H2O = N-acetyl-D-muramate 6-phosphate + ADP + H(+) [RHEA:24952]
Member: UDP-N-acetylmuramate L-alanyl-gamma-D-glutamyl-meso-2,6-diaminoheptanedioate ligase (EC 6.3.2.45). Genes: mpl (SAMN02745148_02700, A0A1M5BW28)
  UDP-N-acetyl-alpha-D-muramate + L-alanyl-gamma-D-glutamyl-meso-2,6-diaminopimelate + ATP = UDP-N-acetyl-alpha-D-muramoyl-L-alanyl-gamma-D-glutamyl-meso-2,6-diaminopimelate + ADP + phosphate + H(+) [RHEA:29563]
Other members. Genes: nagZ (SAMN02745148_01864, A0A1M4Z503)
